Fatty acid biosynthesis in Pediococcus claussenii ATCC BAA-344

Class: Lipid metabolism. Proteins placed by automatic annotation (unreviewed entries).

Member: beta-ketoacyl-[acyl-carrier-protein] synthase III (EC 2.3.1.180). Genes: fabH (PECL_364, G8PB44), fabH (PECL_105, G8PEQ3)
  malonyl-[ACP] + acetyl-CoA + H(+) = 3-oxobutanoyl-[ACP] + CO2 + CoA [RHEA:12080]
Member: 3-oxoacyl-[acyl-carrier-protein] reductase (EC 1.1.1.100). Genes: fabG (PECL_108, G8PEQ6)
  a (3R)-hydroxyacyl-[ACP] + NADP(+) = a 3-oxoacyl-[ACP] + NADPH + H(+) [RHEA:17397]
Member: beta-ketoacyl-[acyl-carrier-protein] synthase I (EC 2.3.1.41); beta-ketoacyl-[acyl-carrier-protein] synthase II (EC 2.3.1.179). Genes: fabF (PECL_109, G8PEQ7)
  a fatty acyl-[ACP] + malonyl-[ACP] + H(+) = a 3-oxoacyl-[ACP] + holo-[ACP] + CO2 [RHEA:22836]
  (9Z)-hexadecenoyl-[ACP] + malonyl-[ACP] + H(+) = 3-oxo-(11Z)-octadecenoyl-[ACP] + holo-[ACP] + CO2 [RHEA:55040]
Other members. Genes: acpP (PECL_1039, G8PDH2), acpP (PECL_106, G8PEQ4), accB (PECL_110, G8PEQ8)
